A KEGG organism pathway
Organism: Microbacterium wangchenii (Prokaryotes > Bacteria > Actinomycetota > Microbacterium)
The steps and any description are KEGG's general ones. This genome's genes are matched to them by orthology.

Reactions
  Propanoyl-CoA <=> Propenoyl-CoA. Propanoyl-CoA + Oxygen <=> Propenoyl-CoA + Hydrogen peroxide (R12356, EC 1.3.3.6). Catalysed by acyl-CoA oxidase: E4K62_00825.
  Propenoyl-CoA <=> 3-Hydroxypropionyl-CoA. 3-Hydroxypropionyl-CoA <=> Propenoyl-CoA + H2O (R03045, EC 4.2.1.17). Catalysed by enoyl-CoA hydratase: E4K62_16890.
  3-Oxopropanoate => Acetyl-CoA. 3-Oxopropanoate + CoA + NAD+ <=> Acetyl-CoA + CO2 + NADH + H+ (R00705, EC 1.2.1.18, 1.2.1.27). Catalysed by malonate-semialdehyde dehydrogenase (acetylating) / methylmalonate-semialdehyde dehydrogenase: E4K62_03655, E4K62_15325.
  3-Oxopropanoate => Acetyl-CoA. 3-Oxopropanoate + CoA + NADP+ <=> Acetyl-CoA + CO2 + NADPH + H+ (R00706, EC 1.2.1.18). Catalysed by malonate-semialdehyde dehydrogenase (acetylating) / methylmalonate-semialdehyde dehydrogenase: E4K62_03655, E4K62_15325.
  beta-Alanine <=> 3-Oxopropanoate. beta-Alanine + 2-Oxoglutarate <=> 3-Oxopropanoate + L-Glutamate (R00908, EC 2.6.1.19). Catalysed by 4-aminobutyrate aminotransferase / (S)-3-amino-2-methylpropionate transaminase / 5-aminovalerate transaminase: gabT (E4K62_14235).
  beta-Alanine => Pantothenate. ATP + (R)-Pantoate + beta-Alanine <=> AMP + Diphosphate + Pantothenate (R02473, EC 6.3.2.1). Catalysed by pantoate--beta-alanine ligase: panC (E4K62_01200).
  L-Aspartate => beta-Alanine. L-Aspartate <=> beta-Alanine + CO2 (R00489, EC 4.1.1.15). Catalysed by glutamate decarboxylase: E4K62_05845.
  5,6-Dihydrouracil <=> 3-Ureidopropionate. 5,6-Dihydrouracil + H2O <=> 3-Ureidopropionate (R02269, EC 3.5.2.2). Catalysed by dihydropyrimidinase: E4K62_15745.
  3-Ureidopropionate <=> beta-Alanine. 3-Ureidopropionate + H2O <=> beta-Alanine + CO2 + Ammonia (R00905, EC 3.5.1.6). Catalysed by beta-ureidopropionase / N-carbamoyl-L-amino-acid hydrolase: E4K62_15160.
  3-Aminopropanal => beta-Alanine. 3-Aminopropanal + NAD+ + H2O <=> beta-Alanine + NADH + H+ (R00904, EC 1.2.1.3). Catalysed by aldehyde dehydrogenase (NAD+): E4K62_18085.
  4-Aminobutyraldehyde => 4-Aminobutanoate. 4-Aminobutyraldehyde + NAD+ + H2O <=> 4-Aminobutanoate + NADH + H+ (R02549, EC 1.2.1.3). Catalysed by aldehyde dehydrogenase (NAD+): E4K62_18085.

Compounds on the reference map, across all species
Acetyl-CoA; L-Aspartate; Malonyl-CoA; beta-Alanine; Propanoyl-CoA; Uracil; L-Histidine; 3-Oxopropanoate; Spermidine; 4-Aminobutanoate; Malonate; Carnosine; 5,6-Dihydrouracil; 4-Aminobutyraldehyde; Spermine; Propynoate; Pantothenate; Propenoyl-CoA; 1,3-Diaminopropane; 3-Hydroxypropanoate; N-Acetyl-beta-alanine; beta-Alanyl-N(pi)-methyl-L-histidine; beta-Alanyl-CoA; 3-Ureidopropionate; D-4'-Phosphopantothenate; Quinolinate; beta-Alanyl-L-arginine; beta-Alanyl-L-lysine; 3-Aminopropanal; 3-Hydroxypropionyl-CoA; beta-Nitropropanoate; 3-Aminopropiononitrile

Name of this pathway: beta-Alanine metabolism - Microbacterium wangchenii
KEGG pathway mwa00410
Class: Metabolism > Metabolism of other amino acids

Related pathways
  Fatty acid biosynthesis; Pyrimidine metabolism; Alanine, aspartate and glutamate metabolism; Arginine and proline metabolism; Cyanoamino acid metabolism; Propanoate metabolism; Pantothenate and CoA biosynthesis
